Benzoate degradation - Mycolicibacterium crocinum
KEGG pathway mcro00362
Organism: Mycolicibacterium crocinum (Prokaryotes > Bacteria > Actinomycetota > Mycolicibacterium)
The steps and any description are KEGG's general ones. This genome's genes are matched to them by orthology.
Class: Metabolism > Xenobiotics biodegradation and metabolism

[Reactions]
- 2-Hydroxycyclohexane-1-carbonyl-CoA => 2-Oxocyclohexane-1-carbonyl-CoA. 2-Hydroxycyclohexane-1-carbonyl-CoA + NAD+ <=> 2-Oxocyclohexane-1-carbonyl-CoA + NADH + H+ (R05582, EC 1.1.1.-). Catalysed by 2-hydroxycyclohexanecarboxyl-CoA dehydrogenase: MI149_16555, MI149_11670.
- 2-Oxo-2,3-dihydrofuran-5-acetate => 3-Oxoadipate. 2-Oxo-2,3-dihydrofuran-5-acetate + H2O <=> 3-Oxoadipate (R02991, EC 3.1.1.24). Catalysed by 3-oxoadipate enol-lactonase / 4-carboxymuconolactone decarboxylase: pcaC (MI149_00570).
- Benzene => Phenol. Benzene + Oxygen + NADH + H+ <=> Phenol + NAD+ + H2O (R10042, EC 1.14.13.244). Catalysed by phenol/toluene 2-monooxygenase (NADH) P3/A3: MI149_22730; phenol/toluene 2-monooxygenase (NADH) P2/A2: MI149_22720.
- Phenol => Catechol. Phenol + Oxygen + NADH + H+ <=> Catechol + NAD+ + H2O (R10043, EC 1.14.13.244). Catalysed by phenol/toluene 2-monooxygenase (NADH) P3/A3: MI149_22730; phenol/toluene 2-monooxygenase (NADH) P2/A2: MI149_22720.
- Cyclohexane-1-carboxylate => trans-4-Hydroxycyclohexanecarboxylate. Cyclohexane-1-carboxylate + 2 Reduced ferredoxin + Oxygen + 2 H+ <=> trans-4-Hydroxycyclohexanecarboxylate + 2 Oxidized ferredoxin + H2O (R13327, EC 1.14.15.40). Catalysed by 3-phenylpropionate/trans-cinnamate dioxygenase ferredoxin reductase component: MI149_00530.
- 2-Hydroxy-2,4-pentadienoate => 4-Hydroxy-2-oxopentanoate. 2-Hydroxy-2,4-pentadienoate + H2O <=> 4-Hydroxy-2-oxopentanoate (R02601, EC 4.2.1.80). Catalysed by 2-keto-4-pentenoate hydratase: MI149_26170, MI149_09935.
- 4-Hydroxy-2-oxopentanoate => Acetaldehyde + Pyruvate. Acetaldehyde + Pyruvate <=> 4-Hydroxy-2-oxopentanoate (R00750, EC 4.1.3.39). Catalysed by 4-hydroxy 2-oxovalerate aldolase: dmpG (MI149_26160), dmpG (MI149_09925).
- Acetaldehyde <=> Acetyl-CoA. Acetaldehyde + CoA + NAD+ <=> Acetyl-CoA + NADH + H+ (R00228, EC 1.2.1.10). Catalysed by acetaldehyde dehydrogenase: MI149_26165, MI149_09930.
- 2-Hydroxymuconate <=> gamma-Oxalocrotonate (R03966, EC 5.3.2.6). Catalysed by 4-oxalocrotonate tautomerase: MI149_19555.
- 3-Oxoadipate => 3-Oxoadipyl-CoA. Succinyl-CoA + 3-Oxoadipate <=> Succinate + 3-Oxoadipyl-CoA (R02990, EC 2.8.3.6). Catalysed by 3-oxoadipate CoA-transferase, alpha subunit: MI149_00575; 3-oxoadipate CoA-transferase, beta subunit: MI149_00580.
- 3-Oxoadipyl-CoA => Succinyl-CoA + Acetyl-CoA. Succinyl-CoA + Acetyl-CoA <=> CoA + 3-Oxoadipyl-CoA (R00829, EC 2.3.1.16). Catalysed by acetyl-CoA acyltransferase: MI149_13495, MI149_21880, MI149_06435, MI149_06900, MI149_15980, MI149_21945.
- 3,4-Dihydroxybenzoate => 3-Carboxy-cis,cis-muconate. 3,4-Dihydroxybenzoate + Oxygen <=> 3-Carboxy-cis,cis-muconate (R01631, EC 1.13.11.3). Catalysed by protocatechuate 3,4-dioxygenase, alpha subunit: pcaG (MI149_00560), MI149_00745; protocatechuate 3,4-dioxygenase, beta subunit: pcaH (MI149_00555).
- 3-Carboxy-cis,cis-muconate => 2-Carboxy-2,5-dihydro-5-oxofuran-2-acetate. 2-Carboxy-2,5-dihydro-5-oxofuran-2-acetate <=> 3-Carboxy-cis,cis-muconate (R03307, EC 5.5.1.2). Catalysed by 3-carboxy-cis,cis-muconate cycloisomerase: MI149_00565.
- 2-Carboxy-2,5-dihydro-5-oxofuran-2-acetate <=> 2-Oxo-2,3-dihydrofuran-5-acetate. 2-Carboxy-2,5-dihydro-5-oxofuran-2-acetate <=> 2-Oxo-2,3-dihydrofuran-5-acetate + CO2 (R03470, EC 4.1.1.44). Catalysed by 4-carboxymuconolactone decarboxylase: MI149_21900, MI149_25710, MI149_26765, MI149_13145; 3-oxoadipate enol-lactonase / 4-carboxymuconolactone decarboxylase: pcaC.
- 3-Hydroxypimeloyl-CoA => 3-Oxopimeloyl-CoA. 3-Hydroxypimeloyl-CoA + NAD+ <=> 3-Oxopimeloyl-CoA + NADH + H+ (R05305, EC 1.1.1.35). Catalysed by 3-hydroxyacyl-CoA dehydrogenase / enoyl-CoA hydratase / 3-hydroxybutyryl-CoA epimerase: MI149_24885.
- 3-Oxopimeloyl-CoA => Glutaryl-CoA. 3-Oxopimeloyl-CoA + CoA <=> Glutaryl-CoA + Acetyl-CoA (R05586, EC 2.3.1.16). Catalysed by acetyl-CoA acyltransferase: MI149_13495, MI149_21880, MI149_06435, MI149_06900, MI149_15980, MI149_21945.
- Glutaryl-CoA => Crotonoyl-CoA. Glutaryl-CoA + Electron-transferring flavoprotein <=> Crotonoyl-CoA + Reduced electron-transferring flavoprotein + CO2 (R02488, EC 1.3.8.6). Catalysed by glutaryl-CoA dehydrogenase: MI149_02460.
- Crotonoyl-CoA => (S)-3-Hydroxybutanoyl-CoA. (S)-3-Hydroxybutanoyl-CoA <=> Crotonoyl-CoA + H2O (R03026, EC 4.2.1.17). Catalysed by enoyl-CoA hydratase: MI149_06505, MI149_21150, MI149_14185, MI149_09540; 3-hydroxyacyl-CoA dehydrogenase / enoyl-CoA hydratase / 3-hydroxybutyryl-CoA epimerase: MI149_24885.
- (S)-3-Hydroxybutanoyl-CoA => Acetoacetyl-CoA. (S)-3-Hydroxybutanoyl-CoA + NADP+ <=> Acetoacetyl-CoA + NADPH + H+ (R01976, EC 1.1.1.157). Catalysed by 3-hydroxybutyryl-CoA dehydrogenase: MI149_04070.
- Acetoacetyl-CoA => Acetyl-CoA. 2 Acetyl-CoA <=> CoA + Acetoacetyl-CoA (R00238, EC 2.3.1.16, 2.3.1.9). Catalysed by acetyl-CoA C-acetyltransferase: MI149_16885, MI149_21660, MI149_21745, MI149_22225, MI149_24120, MI149_24430, MI149_24890, MI149_25150, MI149_25205, MI149_26090, MI149_26225, MI149_26290, MI149_02170, MI149_06525, MI149_07840; acetyl-CoA acyltransferase: MI149_13495, MI149_21880, MI149_06435, MI149_06900, MI149_15980, MI149_21945.
